Protein biosynthesis > ribosome biogenesis > large ribosomal subunit (LSU) > LSU processome > pre-60S ribosomal subunit nuclear assembly > assembly factor (SSF1)
Triticum dicoccoides, MapMan bin assignment (PLAZA 5.0)

Identifier: 17.1.2.2.1.1
Parent bin: Protein biosynthesis > ribosome biogenesis > large ribosomal subunit (LSU) > LSU processome > pre-60S ribosomal subunit nuclear assembly

Genes assigned to this bin (3):
- LOC119296067 (peter Pan-like protein)
- TRIDC1BG068070
- TRIDC4AG021600
